EMBL GEMs Thiothrix eikelboomii ATCC 49788: Lysine metabolism
Organism: Thiothrix eikelboomii ATCC 49788
6 reactions and 6 genes.
The model file names no subsystems; reactions are grouped by the subsystem or pathway that their identifiers have in BiGG, VMH, KEGG or MetaCyc, so a group may be only a fragment of its pathway.

- L-Lysine + O2 -> CO2 + H+ + H2O + 5-Aminopentanamide in the cytosol. Lysine oxygenase (EC 1.13.12.2), no gene assigned.
- H2O + 5-Aminopentanamide -> 5-Aminopentanoate + Ammonia in the cytosol. APENTAMAH (EC 3.5.1.30), encoded by WP_078923950.1.
- 2-Oxoglutarate + 5-Aminopentanoate <-> L-Glutamate + 5-Oxopentanoate in the cytosol. 5-aminopentanoate:2-oxoglutarate aminotransferase (EC 2.6.1.48), encoded by WP_078923708.1.
- H2O + NAD+ + 5-Oxopentanoate -> 2 H+ + NADH + Glutarate in the cytosol. Glutarate-semialdehyde:NAD+ oxidoreductase (EC 1.2.1.20), encoded by WP_078920618.1 or WP_078923709.1.
- ATP + CoA + Glutarate -> ADP + Phosphate + Glutaryl-CoA in the cytosol. Glutaryl-CoA synthetase (EC 6.2.1.6), encoded by WP_078922195.1.
- FAD + H+ + Glutaryl-CoA -> Crotonoyl-CoA + CO2 + FADH2 in the cytosol. Glutaryl-CoA dehydrogenase (citosol) (EC 1.3.99.7), encoded by WP_078923717.1.